Chorismate biosynthesis in Sinomicrobium pectinilyticum

Class: Metabolic intermediate biosynthesis. Proteins placed by automatic annotation (unreviewed entries).

Sub-pathway: chorismate from D-erythrose 4-phosphate and phosphoenolpyruvate
Step 3 of 7: 3-dehydroquinate dehydratase (EC 4.2.1.10). Genes: aroQ (ED312_16480, A0A3N0E4W1)
  3-dehydroquinate = 3-dehydroshikimate + H2O [RHEA:21096]
Step 5 of 7: shikimate kinase (EC 2.7.1.71). Genes: aroK (ED312_05115, A0A3N0ETE9)
  shikimate + ATP = 3-phosphoshikimate + ADP + H(+) [RHEA:13121]
Step 6 of 7: 3-phosphoshikimate 1-carboxyvinyltransferase (EC 2.5.1.19). Genes: aroA (ED312_16530, A0A3N0E4H2)
  3-phosphoshikimate + phosphoenolpyruvate = 5-O-(1-carboxyvinyl)-3-phosphoshikimate + phosphate [RHEA:21256]
Step 7 of 7: chorismate synthase (EC 4.2.3.5). Genes: aroC (ED312_06975, A0A3N0EPM6)
  5-O-(1-carboxyvinyl)-3-phosphoshikimate = chorismate + phosphate [RHEA:21020]
